Organism: Desulfopila aestuarii DSM 18488. Proteins placed by automatic annotation (unreviewed entries).

Sub-pathway: FAD from FMN
Step 1 of 1: FAD synthase (EC 2.7.7.2); riboflavin kinase (EC 2.7.1.26). Genes: SAMN02745220_00984 (A0A1M7Y0C9)
  FMN + ATP + H(+) = FAD + diphosphate [RHEA:17237]
  riboflavin + ATP = FMN + ADP + H(+) [RHEA:14357]

Pathway: FAD biosynthesis (cofactor biosynthesis) in Desulfopila aestuarii DSM 18488.
